Organism: Lotus japonicus
Source: MapMan bin assignment (PLAZA 5.0)

Genes assigned to this bin (3):
- Lj5g0015971
- Lj2g0017022
- Lj6g0017264

MapMan bin: Carbohydrate metabolism > sucrose metabolism > biosynthesis > cytosolic fructose-1,6-bisphosphatase
Identifier: 3.1.2.3
Parent bin: Carbohydrate metabolism > sucrose metabolism > biosynthesis
